Protein modification > glycosylation > N-linked glycosylation > complex N-glycan maturation > alpha-1,3-fucosyltransferase
Asparagus officinalis, MapMan bin assignment (PLAZA 5.0)

Identifier: 18.1.1.6.8
Parent bin: Protein modification > glycosylation > N-linked glycosylation > complex N-glycan maturation

Genes assigned to this bin (1):
- evm.TU.AsparagusV1_07.2762.V1.1
